A KEGG organism pathway
Organism: Mycobacteroides stephanolepidis (Prokaryotes > Bacteria > Actinomycetota > Mycobacteroides)
Projected from a reference pathway through KEGG orthologs, so not all of it need apply to this organism.

Reactions:
  1,2-Dichloroethane => 2-Chloroethanol. 1,2-Dichloroethane + H2O <=> 2-Chloroethanol + Hydrochloric acid (R05284, EC 3.8.1.5). Catalysed by haloalkane dehalogenase: dhaA (MSTE_02831).
  Chloroacetaldehyde => Chloroacetic acid. Chloroacetaldehyde + NAD+ + H2O <=> Chloroacetic acid + NADH + H+ (R05286, EC 1.2.1.3). Catalysed by aldehyde dehydrogenase (NAD+): MSTE_01184, MSTE_04657, MSTE_04777.
  Chloroacetic acid => Glycolate. Chloroacetic acid + H2O <=> Glycolate + Hydrochloric acid (R05287, EC 3.8.1.2). Catalysed by 2-haloacid dehalogenase: MSTE_02818.
  trans-1,3-Dichloropropene => trans-3-Chloro-2-propene-1-ol. trans-1,3-Dichloropropene + H2O <=> trans-3-Chloro-2-propene-1-ol + Hydrochloric acid (R05367, EC 3.8.1.5). Catalysed by haloalkane dehalogenase: dhaA.
  trans-3-Chloro-2-propene-1-ol => trans-3-Chloroallyl aldehyde. trans-3-Chloro-2-propene-1-ol + NAD+ <=> trans-3-Chloroallyl aldehyde + NADH + H+ (R05233, EC 1.1.1.1). Catalysed by S-(hydroxymethyl)glutathione dehydrogenase / alcohol dehydrogenase: MSTE_04732.
  trans-3-Chloroallyl aldehyde => trans-3-Chloroacrylic acid. trans-3-Chloroallyl aldehyde + H2O <=> trans-3-Chloroacrylic acid + 2 H+ (R05237, EC 1.2.1.3). Catalysed by aldehyde dehydrogenase (NAD+): MSTE_01184, MSTE_04657, MSTE_04777.
  cis-1,3-Dichloropropene => cis-3-Chloro-2-propene-1-ol. cis-1,3-Dichloropropene + H2O <=> cis-3-Chloro-2-propene-1-ol + Hydrochloric acid (R05368, EC 3.8.1.5). Catalysed by haloalkane dehalogenase: dhaA.
  cis-3-Chloro-2-propene-1-ol => cis-3-Chloroallyl aldehyde. cis-3-Chloro-2-propene-1-ol + NAD+ <=> cis-3-Chloroallyl aldehyde + NADH + H+ (R05234, EC 1.1.1.1). Catalysed by S-(hydroxymethyl)glutathione dehydrogenase / alcohol dehydrogenase: MSTE_04732.
  cis-3-Chloroallyl aldehyde => cis-3-Chloroacrylic acid. cis-3-Chloroallyl aldehyde + H2O <=> cis-3-Chloroacrylic acid + 2 H+ (R05238, EC 1.2.1.3). Catalysed by aldehyde dehydrogenase (NAD+): MSTE_01184, MSTE_04657, MSTE_04777.

The pathway described above: Chloroalkane and chloroalkene degradation - Mycobacteroides stephanolepidis
KEGG pathway mste00625
Class: Metabolism > Xenobiotics biodegradation and metabolism
